L-threonine biosynthesis in Nonomuraea terrae

Class: Amino-acid biosynthesis. Proteins placed by automatic annotation (unreviewed entries).

Sub-pathway: L-threonine from L-aspartate
Step 1 of 5: aspartate kinase (EC 2.7.2.4). Genes: E1286_01990 (A0A4R4ZDP6)
  L-aspartate + ATP = 4-phospho-L-aspartate + ADP [RHEA:23776]
Step 2 of 5: aspartate-semialdehyde dehydrogenase (EC 1.2.1.11). Genes: asd (E1286_01995, A0A4R4ZEG2)
  L-aspartate 4-semialdehyde + phosphate + NADP(+) = 4-phospho-L-aspartate + NADPH + H(+) [RHEA:24284]
Step 3 of 5: homoserine dehydrogenase (EC 1.1.1.3). Genes: E1286_22530 (A0A4R4YQT7)
  L-homoserine + NAD(+) = L-aspartate 4-semialdehyde + NADH + H(+) [RHEA:15757]
  L-homoserine + NADP(+) = L-aspartate 4-semialdehyde + NADPH + H(+) [RHEA:15761]
Step 4 of 5: homoserine kinase (EC 2.7.1.39). Genes: thrB (E1286_22550, A0A4R4YLM6)
  L-homoserine + ATP = O-phospho-L-homoserine + ADP + H(+) [RHEA:13985]
Step 5 of 5: threonine synthase (EC 4.2.3.1). Genes: E1286_22545 (A0A4R4YNS7), E1286_07875 (A0A4R4Z4H8)
  O-phospho-L-homoserine + H2O = L-threonine + phosphate [RHEA:10840]
